A KEGG organism pathway
Organism: Candidatus Pseudomonas adelgestsugas (Prokaryotes > Bacteria > other Gammaproteobacteria > Pseudomonas)
The steps and any description are KEGG's general ones. This genome's genes are matched to them by orthology.

Genes:
- ddlA (C3B55_00397): D-alanine--D-alanine ligase [K01921; EC 6.3.2.4]
- murF (C3B55_00580): UDP-N-acetylmuramoyl-tripeptide--D-alanyl-D-alanine ligase [K01929; EC 6.3.2.10]
- mraY (C3B55_00579): Phospho-N-acetylmuramoyl-pentapeptide-transferase [K01000; EC 2.7.8.13]
- murG (C3B55_00576): UDP-N-acetylglucosamine--N-acetylmuramyl-(pentapeptide) pyrophosphoryl-undecaprenol N-acetylglucosamine transferase [K02563; EC 2.4.1.227]

Name of this pathway: Vancomycin resistance - Candidatus Pseudomonas adelgestsugas
KEGG pathway pade01502
Class: Human Diseases > Drug resistance: antimicrobial

Vancomycin (VCM) is a glycopeptide antibiotic agent that inhibits the synthesis of peptidolgycan in the production of bacterial cell walls. It is active in most Gram-positive bacteria and acts by binding to the D-Ala-D-Ala C-terminus of pentapeptide, thus blocking the addition of subunits to the peptidoglycan backbone. The resistance to VCM was first described among enterococci in the late 1980s in Europe. Subsequently, vancomycin-resistant enteococci (VRE) have been observed in many countries. The genes encoding resistance are carried on plasmids that can tranfer themselves from cell to cell and on tranponsons that can jump from plamids to the chromosome. Up to now, at least six resistance operon types are characterized, namely VanA, VanB, VanC, VanD, VanE and VanG. The VanA and VanB operons are detected on plasmids or in the chromosome, whereas the rest are found in the chromosome. In addition, Streptomyces, which is non-pathogenic, non-glycopeptide-producing actinomycete, also shows high-level resistance to VCM. In Streptomyces, novel genes (vanK and vanJ) are characterized with no counterparts found in the resistance clusters of pathogenic bacteria. The expression of vancomycin resistance pathway is induced by the VanS-VanR two component system, and D-Ala-D-Lac or D-Ala-D-Ser dipsipeptides are formed in place of D-Ala-D-Ala dipeptide. Thus, VCM cannot bind to pentadepsipeptide[D-Lac] or pentadepsipeptide[D-Ser]. The D-Ala-D-Lac variation shows high levels of resistance to VCM, especially in VanA type, wheras the D-Ala-D-Ser variation shows low levels of resistance. The modified pepidoglycan can interact with cross-linking enzymes (PBPs), thus cell wall is successfully formed.
